A KEGG organism pathway
Organism: Nitrosospira multiformis (Prokaryotes > Bacteria > Betaproteobacteria > Nitrosospira)
Genes are placed on KEGG's reference pathway by orthology. The organism may not use every step.

Reaction sequence 1 (genes listed for only part of it):
1. Tetrahydrofolate <=> 5,10-Methylenetetrahydrofolate. 5,10-Methylenetetrahydrofolate + Glycine + H2O <=> Tetrahydrofolate + L-Serine (R00945, EC 2.1.2.1). Catalysed by glycine hydroxymethyltransferase: Nmul_A0004.
2. 5,10-Methylenetetrahydrofolate <=> 5,10-Methenyltetrahydrofolate. 5,10-Methylenetetrahydrofolate + NADP+ <=> 5,10-Methenyltetrahydrofolate + NADPH (R01220, EC 1.5.1.5). Catalysed by methylenetetrahydrofolate dehydrogenase (NADP+) / methenyltetrahydrofolate cyclohydrolase: Nmul_A0357.
3. 5,10-Methenyltetrahydrofolate <=> 10-Formyltetrahydrofolate. 5,10-Methenyltetrahydrofolate + H2O <=> 10-Formyltetrahydrofolate + H+ (R01655, EC 3.5.4.9). Catalysed by methylenetetrahydrofolate dehydrogenase (NADP+) / methenyltetrahydrofolate cyclohydrolase: Nmul_A0357.
4. 10-Formyltetrahydrofolate <=> Tetrahydrofolate. Reaction R00943. No gene is listed for this step.

Reaction sequence 2 (genes listed for only part of it):
1. L-Methionine => S-Adenosyl-L-methionine. Orthophosphate + Diphosphate + S-Adenosyl-L-methionine <=> ATP + L-Methionine + H2O (R00177, EC 2.5.1.6). Catalysed by S-adenosylmethionine synthetase: Nmul_A0036, Nmul_A2541.
2. S-Adenosyl-L-methionine => S-Adenosyl-L-homocysteine. Reaction R04858. No gene is listed for this step.
3. S-Adenosyl-L-homocysteine => L-Homocysteine. S-Adenosyl-L-homocysteine + H2O <=> Adenosine + L-Homocysteine (R00192, EC 3.13.2.1). Catalysed by adenosylhomocysteinase: Nmul_A2540.
4. L-Serine + L-Homocysteine => L-Cystathionine. Reaction R01290. No gene is listed for this step.

Further reactions:
5-Methyltetrahydrofolate <=> Tetrahydrofolate. 5-Methyltetrahydrofolate + L-Homocysteine <=> Tetrahydrofolate + L-Methionine (R00946, EC 2.1.1.13). Catalysed by 5-methyltetrahydrofolate--homocysteine methyltransferase: Nmul_A0045.
Tetrahydrofolate <=> 5,10-Methylenetetrahydrofolate. [Protein]-S8-aminomethyldihydrolipoyllysine + Tetrahydrofolate <=> Dihydrolipoylprotein + 5,10-Methylenetetrahydrofolate + Ammonia (R04125, EC 2.1.2.10). Catalysed by glycine cleavage system T protein (aminomethyltransferase): Nmul_A0214.
5,10-Methylenetetrahydrofolate <=> Dihydrofolate. dUMP + 5,10-Methylenetetrahydrofolate <=> Dihydrofolate + dTMP (R02101, EC 2.1.1.45). Catalysed by thymidylate synthase: Nmul_A1962.
Dihydrofolate <=> Tetrahydrofolate. Tetrahydrofolate + NAD+ <=> Dihydrofolate + NADH + H+ (R00936, EC 1.5.1.3). Catalysed by dihydrofolate reductase: Nmul_A1963.
Dihydrofolate <=> Tetrahydrofolate. Tetrahydrofolate + NADP+ <=> Dihydrofolate + NADPH + H+ (R00939, EC 1.5.1.3). Catalysed by dihydrofolate reductase: Nmul_A1963.
5,10-Methylenetetrahydrofolate => 5-Methyltetrahydrofolate. 5-Methyltetrahydrofolate + NAD+ <=> 5,10-Methylenetetrahydrofolate + NADH + H+ (R07168, EC 1.5.1.54). Catalysed by methylenetetrahydrofolate reductase (NADH): Nmul_A2539.
5,10-Methenyltetrahydrofolate => Folinic acid. Folinic acid <=> 5,10-Methenyltetrahydrofolate + H2O (R02300, EC 2.1.2.10). Catalysed by glycine cleavage system T protein (aminomethyltransferase): Nmul_A0214.
Folinic acid => 5,10-Methenyltetrahydrofolate. ATP + Folinic acid + H+ <=> ADP + Orthophosphate + 5,10-Methenyltetrahydrofolate (R02301, EC 6.3.3.2). Catalysed by 5-formyltetrahydrofolate cyclo-ligase: Nmul_A0079.
5,10-Methenyltetrahydrofolate => Tetrahydrofolate. 5'-Phosphoribosylglycinamide + 5,10-Methenyltetrahydrofolate + H2O <=> 5'-Phosphoribosyl-N-formylglycinamide + Tetrahydrofolate (R04326, EC 2.1.2.2). Catalysed by phosphoribosylglycinamide formyltransferase 1: Nmul_A2618.
10-Formyltetrahydrofolate <=> Tetrahydrofolate. 10-Formyltetrahydrofolate + 5'-Phosphoribosylglycinamide <=> Tetrahydrofolate + 5'-Phosphoribosyl-N-formylglycinamide (R04325, EC 2.1.2.2). Catalysed by phosphoribosylglycinamide formyltransferase 1: Nmul_A2618.
10-Formyltetrahydrofolate <=> Tetrahydrofolate. 10-Formyltetrahydrofolate + 1-(5'-Phosphoribosyl)-5-amino-4-imidazolecarboxamide <=> Tetrahydrofolate + 1-(5'-Phosphoribosyl)-5-formamido-4-imidazolecarboxamide (R04560, EC 2.1.2.3). Catalysed by phosphoribosylaminoimidazolecarboxamide formyltransferase / IMP cyclohydrolase: Nmul_A0133.
Folate => Tetrahydrofolate. Tetrahydrofolate + 2 NAD+ <=> Folate + 2 NADH + 2 H+ (R00937, EC 1.5.1.3). Catalysed by dihydrofolate reductase: Nmul_A1963.
Folate => Tetrahydrofolate. Tetrahydrofolate + 2 NADP+ <=> Folate + 2 NADPH + 2 H+ (R00940, EC 1.5.1.3). Catalysed by dihydrofolate reductase: Nmul_A1963.
Folate <=> Dihydrofolate. Dihydrofolate + NAD+ <=> Folate + NADH + H+ (R02235, EC 1.5.1.3). Catalysed by dihydrofolate reductase: Nmul_A1963.
Folate <=> Dihydrofolate. Dihydrofolate + NADP+ <=> Folate + NADPH + H+ (R02236, EC 1.5.1.3). Catalysed by dihydrofolate reductase: Nmul_A1963.

Other genes on the map:
Nmul_A0212: glycine dehydrogenase (decarboxylating) alpha subunit [K00282; EC 1.4.4.2]
Nmul_A0210: glycine dehydrogenase (decarboxylating) beta subunit [K00283; EC 1.4.4.2]
Nmul_A0515: dihydrolipoamide dehydrogenase [K00382; EC 1.8.1.4]
Nmul_A0855: dihydrolipoamide dehydrogenase [K00382; EC 1.8.1.4]
Nmul_A2075: D-isomer specific 2-hydroxyacid dehydrogenase, NAD-binding protein [K00382; EC 1.8.1.4]
Nmul_A0213: glycine cleavage system H protein [K02437]

Name of this pathway: One carbon pool by folate - Nitrosospira multiformis
KEGG pathway nmu00670
Class: Metabolism > Metabolism of cofactors and vitamins

Modules complete in this genome:
Tetrahydrofolate biosynthesis, GTP => THF (M00126)
Glycine cleavage system (M00621)
